One subsystem of AGORA2 Corynebacterium mastitidis DSM 44356, a genome-scale metabolic model of Corynebacterium mastitidis DSM 44356, version 2.01: 10 reactions and 9 genes.

- L-Glutamate 1-semialdehyde <-> 5-Amino-4-oxopentanoate in the cytosol. glutamate-1-semialdehyde aminotransferase (EC 5.4.3.8), encoded by hemL.
- 2 5-Amino-4-oxopentanoate -> 2 H2O + H+ + Porphobilinogen in the cytosol. Porphobilinogen Synthase (EC 4.2.1.24), encoded by hemB.
- H2O + 4 Porphobilinogen -> Hydroxymethylbilane + 4 Ammonium in the cytosol. Hydroxymethylbilane Synthase (EC 2.5.1.61, 4.3.1.8), encoded by hemC.
- Hydroxymethylbilane -> H2O + Uroporphyrinogen III in the cytosol. Uroporphyrinogen-Iii Synthase (EC 4.2.1.75), encoded by B140_RS0110025.
- 4 H+ + Uroporphyrinogen III -> 4 CO2 + Coproporphyrinogen III in the cytosol. Uroporphyrinogen Decarboxylase (Uroporphyrinogen Iii) (EC 4.1.1.37), encoded by hemE.
- Coproporphyrinogen III + 2 H+ + O2 -> 2 CO2 + 2 H2O + Protoporphyrinogen IX in the cytosol. Coproporphyrinogen Oxidase (O2 Required) (EC 1.3.3.3), encoded by hemW.
- 3 O2 + 2 Protoporphyrinogen IX -> 6 H2O + 2 Protoporphyrin in the cytosol. protoporphyrin hydrolase (EC 1.3.3.4), encoded by B140_RS0110055.
- Fe2+ + Protoporphyrin -> 2 H+ + Protoheme in the cytosol. Ferrochelatase, Cytosol, encoded by B140_RS0108250.
- Farnesyl diphosphate + H2O + Protoheme -> Heme O + Diphosphate in the cytosol. Heme O synthase (EC 2.5.1.-), encoded by B140_RS0108115.
- UroporphyrinogenI + 4 H+ -> 4 CO2 + Coproporphyrinogen I in the cytosol. uroporphyrinogen decarboxylase (uroporphyrinogen I) (EC 4.1.1.37), encoded by hemE.

Subsystem: Heme synthesis